One subsystem of AGORA2 Bradyrhizobium japonicum WSM2793, a genome-scale metabolic model of Bradyrhizobium japonicum WSM2793, version 2.01: 17 reactions and 10 genes.

1. 1-deoxy-D-xylulose 5-phosphate synthase, EC 4.1.3.37
   Glyceraldehyde 3-phosphate + H+ + Pyruvate → CO2 + 1-deoxy-D-xylulose 5-phosphate  (cytosol)
   Genes: 1038866.3.6021.peg

2. 1-deoxy-D-xylulose reductoisomerase, reversible, EC 1.1.1.267
   1-deoxy-D-xylulose 5-phosphate + H+ + NADPH ⇌ 2-C-methyl-D-erythritol 4-phosphate + NADP+  (cytosol)
   Genes: A3AS_RS0124555

3. 2-C-methyl-D-erythritol 4-phosphate cytidylyltransferase, EC 2.7.7.60
   2-C-methyl-D-erythritol 4-phosphate + CTP + H+ → 4-(cytidine 5-diphospho)-2-C-methyl-D-erythritol + Diphosphate  (cytosol)
   Genes: A3AS_RS0125795

4. 4-(cytidine 5-diphospho)-2-C-methyl-D-erythritol kinase, EC 2.7.1.148
   4-(cytidine 5-diphospho)-2-C-methyl-D-erythritol + ATP → 2-phospho-4-(cytidine 5-diphospho)-2-C-methyl-D-erythritol + ADP + H+  (cytosol)
   Genes: A3AS_RS0141690

5. 2-C-methyl-D-erythritol 2,4-cyclodiphosphate synthase, EC 4.6.1.12
   2-phospho-4-(cytidine 5-diphospho)-2-C-methyl-D-erythritol → 2-C-methyl-D-erythritol 2,4-cyclodiphosphate + CMP  (cytosol)
   Genes: A3AS_RS0125795

6. 2C-methyl-D-erythritol 2,4 cyclodiphosphate dehydratase, EC 1.17.7.1
   2-C-methyl-D-erythritol 2,4-cyclodiphosphate + NADH → 1-hydroxy-2-methyl-2-(E)-butenyl 4-diphosphate + H2O + NAD+  (cytosol)
   Genes: A3AS_RS0106250

7. 1-hydroxy-2-methyl-2-(E)-butenyl 4-diphosphate reductase (dmpp), EC 1.17.1.2
   1-hydroxy-2-methyl-2-(E)-butenyl 4-diphosphate + H+ + NADH → Dimethylallyl diphosphate + H2O + NAD+  (cytosol)
   Genes: A3AS_RS0130620 or A3AS_RS0100825

8. 4-hydroxy-3-methylbut-2-enyl diphosphate reductase (NADP), reversible, EC 1.17.1.2
   1-hydroxy-2-methyl-2-(E)-butenyl 4-diphosphate + H+ + NADPH ⇌ Dimethylallyl diphosphate + H2O + NADP+  (cytosol)
   Genes: A3AS_RS0100825 or A3AS_RS0130620

9. 1-hydroxy-2-methyl-2-(E)-butenyl 4-diphosphate reductase (ipdp), EC 1.17.1.2
   1-hydroxy-2-methyl-2-(E)-butenyl 4-diphosphate + H+ + NADH → H2O + Isopentenyl diphosphate + NAD+  (cytosol)
   Genes: A3AS_RS0130620 or A3AS_RS0100825

10. all-trans-Heptaprenyltransferase, EC 2.5.1.90
   all-trans-Heptaprenyl diphosphate + Isopentenyl diphosphate → all-trans-Octaprenyl diphosphate + Diphosphate  (cytosol)

11. trans-hexaprenyltranstransferase, EC 2.5.1.30
   all-trans-Hexaprenyl diphosphate + Isopentenyl diphosphate → all-trans-Heptaprenyl diphosphate + Diphosphate  (cytosol)

12. Hexaprenyl-pyrophosphate-synthase, EC 2.5.1.83
   Farnesyl diphosphate + 3 Isopentenyl diphosphate → all-trans-Hexaprenyl diphosphate + 3 Diphosphate  (cytosol)

13. isopentenyl-diphosphateNAD(P)+ oxidoreductase, EC 1.17.1.2
   1-hydroxy-2-methyl-2-(E)-butenyl 4-diphosphate + H+ + NADPH → H2O + Isopentenyl diphosphate + NADP+  (cytosol)
   Genes: A3AS_RS0130620 or A3AS_RS0100825

14. geranylgeranyltransferase, EC 2.5.1.32
   2 2-trans,6-trans,10-trans-geranylgeranyl diphosphate(3-) ⇌ Prephytoene diphosphate + Diphosphate  (cytosol)
   Genes: A3AS_RS0112300 or A3AS_RS0100795

15. geranylgeranyltransferase, EC 2.5.1.32
   Prephytoene diphosphate ⇌ Phytoene + Diphosphate  (cytosol)
   Genes: A3AS_RS0112300 or A3AS_RS0100795

16. geranylgeranyltransferase, EC 2.5.1.32
   Prephytoene diphosphate ⇌ 15-cis-Phytoene + Diphosphate  (cytosol)
   Genes: A3AS_RS0100795 or A3AS_RS0112300

17. solanesyl-diphosphate:4-hydroxybenzoate nonaprenyltransferase
   4-hydroxybenzoate + all-trans-Nonaprenyl diphosphate; solanesyl diphosphate ⇌ Nonaprenyl-4-hydroxybenzoate + Diphosphate  (cytosol)
   Genes: A3AS_RS0133835

Genes: A3AS_RS0141690, A3AS_RS0130620, A3AS_RS0100825, A3AS_RS0124555, 1038866.3.6021.peg, A3AS_RS0112300, A3AS_RS0100795, A3AS_RS0106250, A3AS_RS0125795, A3AS_RS0133835

Subsystem: Terpenoid backbone biosynthesis